698961.3 (emmamglass/bacterialvaginosis_interactions): Glycine, serine and threonine metabolism
Organism: Gardnerella bretellae
11 reactions and 11 genes.
The model file names no subsystems; reactions are grouped by the subsystem or pathway that their identifiers have in BiGG, VMH, KEGG or MetaCyc, so a group may be only a fragment of its pathway.
Identifiers like gvg:HMPREF0421_20042 are KEGG genes, often of other species, which seem to stand in for this genome's matching genes.

1. Aspartate Kinase (rxn27724_c), EC 2.7.2.4
   L-Aspartate + ATP ⇌ 4-Phospho-L-aspartate + ADP  (cytosol)
   Genes: gvg:HMPREF0421_20042 or blo:BL0493

2. Aspartate-Semialdehyde Dehydrogenase (rxn33374_c), EC 1.2.1.11
   NADPH + H+ + 4-Phospho-L-aspartate ⇌ NADP + Phosphate + L-Aspartate4-semialdehyde  (cytosol)
   Genes: gva:HMPREF0424_0130 or kci:CKCE_0405

3. Homoserine Dehydrogenase (rxn27933_c), EC 1.1.1.3
   NAD + L-Homoserine ⇌ L-Aspartate4-semialdehyde + NADH + H+  (cytosol)
   Genes: gva:HMPREF0424_1231

4. Homoserine Dehydrogenase (rxn27932_c), EC 1.1.1.3
   NADP + L-Homoserine ⇌ NADPH + H+ + L-Aspartate4-semialdehyde  (cytosol)
   Genes: gva:HMPREF0424_1231

5. Creatine amidinohydrolase (rxn01142_c), EC 3.5.3.3
   Creatine + H2O → Urea + Sarcosine  (cytosol)
   Genes: bph:Bphy_6284

6. L-O-Phosphoserine phosphohydrolase (rxn30983_c), EC 3.1.3.3
   phosphoserine + H2O → Phosphate + L-Serine  (cytosol)
   Genes: gva:HMPREF0424_0898

7. L-Serine Ammonia-Lyase (rxn32961_c), EC 4.2.1.13, 4.3.1.17, 4.3.1.19
   L-Serine → Pyruvate + NH3  (cytosol)
   Genes: gva:HMPREF0424_0569

8. 5,10-Methylenetetrahydrofolate:glycine hydroxymethyltransferase (rxn38130_c), EC 2.1.2.1
   L-Serine + Tetrahydrofolate ⇌ H2O + Glycine + 5-10-Methylenetetrahydrofolate  (cytosol)
   Genes: emt:CPZ25_004365

9. L-Serine Hydro-Lyase [Adding 1-C-(Indol-3-Yl)Glycerol 3-Phosphate; L-Tryptophan And Glyceraldehyde-3-Phosphate-Forming] (rxn01964_c), EC 4.2.1.20
   Indoleglycerol phosphate + L-Serine ⇌ L-Tryptophan + H2O + Glyceraldehyde3-phosphate  (cytosol)

10. ATP:L-homoserine O-phosphotransferase (rxn38153_c), EC 2.7.1.39
   ATP + L-Homoserine → ADP + H+ + O-Phospho-L-homoserine  (cytosol)
   Genes: gva:HMPREF0424_1230

11. O-Phospho-L-homoserine phospho-lyase (adding water) (rxn31088_c), EC 4.2.3.1, 4.2.99.2
   O-Phospho-L-homoserine + H2O → L-Threonine + Phosphate  (cytosol)
   Genes: gva:HMPREF0424_1019

Genes: gva:HMPREF0424_0569, gvg:HMPREF0421_20042, blo:BL0493, bph:Bphy_6284, gva:HMPREF0424_1231, gva:HMPREF0424_0130, kci:CKCE_0405, emt:CPZ25_004365, gva:HMPREF0424_0898, gva:HMPREF0424_1019, gva:HMPREF0424_1230